Thiamine diphosphate biosynthesis in Polynucleobacter kasalickyi

Class: Cofactor biosynthesis. Proteins placed by automatic annotation (unreviewed entries).

Sub-pathway: thiamine phosphate from 4-amino-2-methyl-5-diphosphomethylpyrimidine and 4-methyl-5-(2-phosphoethyl)-thiazole
Step 1 of 1: thiamine phosphate synthase (EC 2.5.1.3). Genes: SAMN06296008_111103 (A0A1W2B7I3)
  2-(2-carboxy-4-methylthiazol-5-yl)ethyl phosphate + 4-amino-2-methyl-5-(diphosphooxymethyl)pyrimidine + 2 H(+) = thiamine phosphate + CO2 + diphosphate [RHEA:47848]
  4-methyl-5-(2-phosphooxyethyl)-thiazole + 4-amino-2-methyl-5-(diphosphooxymethyl)pyrimidine + H(+) = thiamine phosphate + diphosphate [RHEA:22328]
  2-[(2R,5Z)-2-carboxy-4-methylthiazol-5(2H)-ylidene]ethyl phosphate + 4-amino-2-methyl-5-(diphosphooxymethyl)pyrimidine + 2 H(+) = thiamine phosphate + CO2 + diphosphate [RHEA:47844]

Sub-pathway: thiamine diphosphate from thiamine phosphate
Step 1 of 1: thiamine-phosphate kinase (EC 2.7.4.16). Genes: thiL (SAMN06296008_10833, A0A1W2A8V4)
  thiamine phosphate + ATP = thiamine diphosphate + ADP [RHEA:15913]

Not placed at a step:
Member: phosphomethylpyrimidine synthase (EC 4.1.99.17). Genes: thiC (SAMN06296008_111107, A0A1W2B5T6)
  5-amino-1-(5-phospho-beta-D-ribosyl)imidazole + S-adenosyl-L-methionine = 4-amino-2-methyl-5-(phosphooxymethyl)pyrimidine + CO + 5'-deoxyadenosine + formate + L-methionine + 3 H(+) [RHEA:24840]
Member: thiazole synthase (EC 2.8.1.10). Genes: thiG (SAMN06296008_111104, A0A1W2B5Q8)
  [ThiS sulfur-carrier protein]-C-terminal-Gly-aminoethanethioate + 2-iminoacetate + 1-deoxy-D-xylulose 5-phosphate = [ThiS sulfur-carrier protein]-C-terminal Gly-Gly + 2-[(2R,5Z)-2-carboxy-4-methylthiazol-5(2H)-ylidene]ethyl phosphate + 2 H2O + H(+) [RHEA:26297]
Other members. Genes: SAMN06296008_111102 (A0A1W2B634)
